One subsystem of phaeogem Hapterophycus canaliculatus MALE, a genome-scale metabolic model of Hapterophycus canaliculatus: 3 reactions and 31 genes.

1. beta-D-Glucose 6-phosphate ketol-isomerase
   α-D-glucose 6-phosphate <=> β-D-fructofuranose 6-phosphate  (cytosol)
   Genes: (H_canaliculatus_M_contigs1734_1_1) or (H_canaliculatus_M_contigs18625_1_1) or (H_canaliculatus_M_contigs27134_1_1) or (H_canaliculatus_M_contigs56431_1_1 and H_canaliculatus_M_contigs65713_1_1 and H_canaliculatus_M_contigs34384_1_1 and H_canaliculatus_M_contigs47020_1_1 and H_canaliculatus_M_contigs67640_1_1 and H_canaliculatus_M_contigs43404_1_1) or (H_canaliculatus_M_contigs35519_1_1) or (H_canaliculatus_M_contigs47020_1_1 and H_canaliculatus_M_contigs43404_1_1 and H_canaliculatus_M_contigs56431_1_1) or (H_canaliculatus_M_contigs68614_1_1) or (H_canaliculatus_M_contigs69705_1_1 and H_canaliculatus_M_contigs47393_1_1 and H_canaliculatus_M_contigs27134_1_1) or (H_canaliculatus_M_contigs35519_1_1 and H_canaliculatus_M_contigs68614_1_1) or (H_canaliculatus_M_contigs56431_1_1 and H_canaliculatus_M_contigs65713_1_1 and H_canaliculatus_M_contigs34384_1_1 and H_canaliculatus_M_contigs47020_1_1 and H_canaliculatus_M_contigs67640_1_1 and H_canaliculatus_M_contigs35519_1_1 and H_canaliculatus_M_contigs43404_1_1 and H_canaliculatus_M_contigs68614_1_1) or (H_canaliculatus_M_contigs34384_1_1) or (H_canaliculatus_M_contigs47393_1_1) or (H_canaliculatus_M_contigs69705_1_1) or (H_canaliculatus_M_contigs43404_1_1) or (H_canaliculatus_M_contigs65713_1_1) or (H_canaliculatus_M_contigs47020_1_1 and H_canaliculatus_M_contigs56431_1_1) or (H_canaliculatus_M_contigs69705_1_1 and H_canaliculatus_M_contigs47393_1_1)

2. D-mannose-6-phosphate aldose-ketose-isomerase
   D-mannopyranose 6-phosphate <=> β-D-fructofuranose 6-phosphate  (cytosol)
   Genes: (H_canaliculatus_M_contigs15148_1_1) or (H_canaliculatus_M_contigs32371_1_1 and H_canaliculatus_M_contigs21455_1_1) or (H_canaliculatus_M_contigs4275_1_1) or (H_canaliculatus_M_contigs46452_1_1) or (H_canaliculatus_M_contigs6880_1_1) or (H_canaliculatus_M_contigs32371_1_1) or (H_canaliculatus_M_contigs21455_1_1) or (H_canaliculatus_M_contigs4275_1_1 and H_canaliculatus_M_contigs5090_1_1 and H_canaliculatus_M_contigs7673_3_1 and H_canaliculatus_M_contigs46452_1_1 and H_canaliculatus_M_contigs50154_1_1 and H_canaliculatus_M_contigs32371_1_1 and H_canaliculatus_M_contigs35038_1_1 and H_canaliculatus_M_contigs15148_1_1 and H_canaliculatus_M_contigs14072_1_1 and H_canaliculatus_M_contigs21455_1_1) or (H_canaliculatus_M_contigs6880_1_1 and H_canaliculatus_M_contigs3737_3_1) or (H_canaliculatus_M_contigs46452_1_1 and H_canaliculatus_M_contigs50154_1_1) or (H_canaliculatus_M_contigs32371_1_1 and H_canaliculatus_M_contigs21455_1_1 and H_canaliculatus_M_contigs35038_1_1) or (H_canaliculatus_M_contigs15148_1_1 and H_canaliculatus_M_contigs5090_1_1) or (H_canaliculatus_M_contigs50154_1_1) or (H_canaliculatus_M_contigs3737_3_1) or (H_canaliculatus_M_contigs7673_3_1)

3. D-Mannose 6-phosphate 1,6-phosphomutase
   α-D-mannose 1-phosphate <=> D-mannopyranose 6-phosphate  (cytosol)
   Genes: (H_canaliculatus_M_contigs39785_1_1 and H_canaliculatus_M_contigs23245_1_1) or (H_canaliculatus_M_contigs16729_1_1) or (H_canaliculatus_M_contigs22908_1_1) or (H_canaliculatus_M_contigs22908_1_1 and H_canaliculatus_M_contigs44570_2_1 and H_canaliculatus_M_contigs9339_1_2) or (H_canaliculatus_M_contigs39785_1_1 and H_canaliculatus_M_contigs16729_1_1 and H_canaliculatus_M_contigs23245_1_1)

Subsystem: GDP-mannose biosynthesis